Protein biosynthesis > ribosome biogenesis > rRNA biosynthesis > post-transcriptional rRNA modification > methylation > C/D small nucleolar ribonucleoprotein (snoRNP) rRNA methylation complex > snoRNP scaffold component Nop56
Musa acuminata, MapMan bin assignment (PLAZA 5.0)

Identifier: 17.1.1.2.1.5.2
Parent bin: Protein biosynthesis > ribosome biogenesis > rRNA biosynthesis > post-transcriptional rRNA modification > methylation > C/D small nucleolar ribonucleoprotein (snoRNP) rRNA methylation complex

Genes assigned to this bin (2):
- Ma05_g07920
- Ma09_g16240
